Lipid IV(A) biosynthesis in Acinetobacter shaoyimingii

Class: Glycolipid biosynthesis. Proteins placed by automatic annotation (unreviewed entries).

Sub-pathway: lipid IV(A) from (3R)-3-hydroxytetradecanoyl-[acyl-carrier-protein] and UDP-N-acetyl-alpha-D-glucosamine
Step 1 of 6: acyl-[acyl-carrier-protein]--UDP-N-acetylglucosamine O-acyltransferase (EC 2.3.1.129). Genes: lpxA (G8E00_08620, A0A6G8RVZ7)
  a (3R)-hydroxyacyl-[ACP] + UDP-N-acetyl-alpha-D-glucosamine = a UDP-3-O-[(3R)-3-hydroxyacyl]-N-acetyl-alpha-D-glucosamine + holo-[ACP] [RHEA:67812]
Step 2 of 6: UDP-3-O-acyl-N-acetylglucosamine deacetylase (EC 3.5.1.108). Genes: lpxC (G8E00_00895, A0A6G8RRV7)
  a UDP-3-O-[(3R)-3-hydroxyacyl]-N-acetyl-alpha-D-glucosamine + H2O = a UDP-3-O-[(3R)-3-hydroxyacyl]-alpha-D-glucosamine + acetate [RHEA:67816]
Step 4 of 6: UDP-2,3-diacylglucosamine diphosphatase (EC 3.6.1.54). Genes: lpxH (G8E00_08845, A0A6G8RW09)
  UDP-2-N,3-O-bis[(3R)-3-hydroxytetradecanoyl]-alpha-D-glucosamine + H2O = 2-N,3-O-bis[(3R)-3-hydroxytetradecanoyl]-alpha-D-glucosaminyl 1-phosphate + UMP + 2 H(+) [RHEA:25213]
Step 6 of 6: tetraacyldisaccharide 4'-kinase (EC 2.7.1.130). Genes: lpxK (G8E00_09550, A0A6G8RW61)
  a lipid A disaccharide + ATP = a lipid IVA + ADP + H(+) [RHEA:67840]
